Photobacterium_phosphoreum_S17_bc13_testmultiplegenomes (TheMEMOLab/SalmonMicrobialGenomeAtlas_SMGA): Reactions with no subsystem
Organism: Photobacterium phosphoreum
24 reactions and 77 genes.

- ADP [cytosol] + 4 H+ [extracellular space] + phosphate [cytosol] <=> ATP [cytosol] + H2O [cytosol] + 3 H+ [cytosol]. ATP synthase (four protons for one ATP) (EC 3.6.3.14), encoded by (Photobacterium_phosphoreum_S17_bc13__testmultiplegenomes.RAST.CDS.2039 or Photobacterium_phosphoreum_S17_bc13__testmultiplegenomes.RAST.CDS.2040 or Photobacterium_phosphoreum_S17_bc13__testmultiplegenomes.RAST.CDS.3175) or (Photobacterium_phosphoreum_S17_bc13__testmultiplegenomes.RAST.CDS.2038 or Photobacterium_phosphoreum_S17_bc13__testmultiplegenomes.RAST.CDS.3176) or ((Photobacterium_phosphoreum_S17_bc13__testmultiplegenomes.RAST.CDS.2044 or Photobacterium_phosphoreum_S17_bc13__testmultiplegenomes.RAST.CDS.3171) and (Photobacterium_phosphoreum_S17_bc13__testmultiplegenomes.RAST.CDS.3174 or Photobacterium_phosphoreum_S17_bc13__testmultiplegenomes.RAST.CDS.2041) and (Photobacterium_phosphoreum_S17_bc13__testmultiplegenomes.RAST.CDS.3172 or Photobacterium_phosphoreum_S17_bc13__testmultiplegenomes.RAST.CDS.2043) and (Photobacterium_phosphoreum_S17_bc13__testmultiplegenomes.RAST.CDS.2036 or Photobacterium_phosphoreum_S17_bc13__testmultiplegenomes.RAST.CDS.3178) and (Photobacterium_phosphoreum_S17_bc13__testmultiplegenomes.RAST.CDS.3170 or Photobacterium_phosphoreum_S17_bc13__testmultiplegenomes.RAST.CDS.2045) and (Photobacterium_phosphoreum_S17_bc13__testmultiplegenomes.RAST.CDS.3173 or Photobacterium_phosphoreum_S17_bc13__testmultiplegenomes.RAST.CDS.2042)) or (Photobacterium_phosphoreum_S17_bc13__testmultiplegenomes.RAST.CDS.2037 or Photobacterium_phosphoreum_S17_bc13__testmultiplegenomes.RAST.CDS.3177).
- 2 Ferrocytochrome C + 2 H+ + 0.5 O2 => 2 Ferricytochrome c + H2O in the cytosol. cytochrome-c oxidase (2 protons), encoded by Photobacterium_phosphoreum_S17_bc13__testmultiplegenomes.RAST.CDS.1916 or Photobacterium_phosphoreum_S17_bc13__testmultiplegenomes.RAST.CDS.1913 or Photobacterium_phosphoreum_S17_bc13__testmultiplegenomes.RAST.CDS.1915.
- 2 Ferrocytochrome C [cytosol] + 6 H+ [cytosol] + 0.5 O2 [cytosol] => 2 Ferricytochrome c [cytosol] + H2O [cytosol] + 4 H+ [extracellular space]. cytochrome-c oxidase (H+/e- = 2) (EC 1.9.3.1), encoded by Photobacterium_phosphoreum_S17_bc13__testmultiplegenomes.RAST.CDS.1916 and Photobacterium_phosphoreum_S17_bc13__testmultiplegenomes.RAST.CDS.1915 and Photobacterium_phosphoreum_S17_bc13__testmultiplegenomes.RAST.CDS.1913.
- formaldehyde + Reduced glutathione <=> hydroxymethylglutathione in the cytosol. formaldehyde glutathione ligase (spontaneous) (EC 4.4.1.22), encoded by Photobacterium_phosphoreum_S17_bc13__testmultiplegenomes.RAST.CDS.900 or Photobacterium_phosphoreum_S17_bc13__testmultiplegenomes.RAST.CDS.898.
- Formate [cytosol] + 3 H+ [cytosol] + Ubiquinone-8 [cytosol] => CO2 [cytosol] + 2 H+ [extracellular space] + Ubiquinol-8 [cytosol]. formate dehydrogenase (quinone-8: 2 protons) (EC 1.2.2.1), encoded by (Photobacterium_phosphoreum_S17_bc13__testmultiplegenomes.RAST.CDS.2615 or Photobacterium_phosphoreum_S17_bc13__testmultiplegenomes.RAST.CDS.469) and Photobacterium_phosphoreum_S17_bc13__testmultiplegenomes.RAST.CDS.2616 and (Photobacterium_phosphoreum_S17_bc13__testmultiplegenomes.RAST.CDS.3495 or Photobacterium_phosphoreum_S17_bc13__testmultiplegenomes.RAST.CDS.3494) and (Photobacterium_phosphoreum_S17_bc13__testmultiplegenomes.RAST.CDS.2617 or Photobacterium_phosphoreum_S17_bc13__testmultiplegenomes.RAST.CDS.2618).
- H+ + NADPH + Riboflavin => NADP+ + Reduced riboflavin in the cytosol. flavin reductase (EC 1.5.1.30, 1.5.1.41), encoded by Photobacterium_phosphoreum_S17_bc13__testmultiplegenomes.RAST.CDS.1970.
- H+ + NADH + Riboflavin => NAD+ + Reduced riboflavin in the cytosol. flavin reductase (NAD) (EC 1.5.1.36, 1.5.1.41), encoded by Photobacterium_phosphoreum_S17_bc13__testmultiplegenomes.RAST.CDS.1970.
- Reduced ferredoxin + NADP+ <=> Oxidized ferredoxin + H+ + NADPH in the cytosol. ferredoxin oxidoreductase, encoded by Photobacterium_phosphoreum_S17_bc13__testmultiplegenomes.RAST.CDS.1840.
- Hydrogen [cytosol] + 2 H+ [cytosol] + Ubiquinone-8 [cytosol] => 2 H+ [extracellular space] + Ubiquinol-8 [cytosol]. hydrogenase (ubiquinone-8: 2 protons), encoded by (Photobacterium_phosphoreum_S17_bc13__testmultiplegenomes.RAST.CDS.2990 or Photobacterium_phosphoreum_S17_bc13__testmultiplegenomes.RAST.CDS.2824) and Photobacterium_phosphoreum_S17_bc13__testmultiplegenomes.RAST.CDS.3490 and Photobacterium_phosphoreum_S17_bc13__testmultiplegenomes.RAST.CDS.3488 and Photobacterium_phosphoreum_S17_bc13__testmultiplegenomes.RAST.CDS.3489 and Photobacterium_phosphoreum_S17_bc13__testmultiplegenomes.RAST.CDS.3487.
- H+ + NADH + Ubiquinone-8 => NAD+ + Ubiquinol-8 in the cytosol. NADH dehydrogenase (ubiquinone-8 ), encoded by (Photobacterium_phosphoreum_S17_bc13__testmultiplegenomes.RAST.CDS.52 or Photobacterium_phosphoreum_S17_bc13__testmultiplegenomes.RAST.CDS.897 or Photobacterium_phosphoreum_S17_bc13__testmultiplegenomes.RAST.CDS.1064 or Photobacterium_phosphoreum_S17_bc13__testmultiplegenomes.RAST.CDS.2626) or Photobacterium_phosphoreum_S17_bc13__testmultiplegenomes.RAST.CDS.657.
- 4.5 H+ [cytosol] + NADH [cytosol] + Ubiquinone-8 [cytosol] => 3.5 H+ [extracellular space] + NAD+ [cytosol] + Ubiquinol-8 [cytosol]. NADH dehydrogenase (ubiquinone-8 & 3.5 protons) (EC 1.6.5.3), encoded by Photobacterium_phosphoreum_S17_bc13__testmultiplegenomes.RAST.CDS.4182 and Photobacterium_phosphoreum_S17_bc13__testmultiplegenomes.RAST.CDS.4192 and Photobacterium_phosphoreum_S17_bc13__testmultiplegenomes.RAST.CDS.4189 and Photobacterium_phosphoreum_S17_bc13__testmultiplegenomes.RAST.CDS.4190 and Photobacterium_phosphoreum_S17_bc13__testmultiplegenomes.RAST.CDS.4184 and Photobacterium_phosphoreum_S17_bc13__testmultiplegenomes.RAST.CDS.4185 and Photobacterium_phosphoreum_S17_bc13__testmultiplegenomes.RAST.CDS.4180 and Photobacterium_phosphoreum_S17_bc13__testmultiplegenomes.RAST.CDS.4188 and Photobacterium_phosphoreum_S17_bc13__testmultiplegenomes.RAST.CDS.4191 and Photobacterium_phosphoreum_S17_bc13__testmultiplegenomes.RAST.CDS.4187 and Photobacterium_phosphoreum_S17_bc13__testmultiplegenomes.RAST.CDS.4181 and Photobacterium_phosphoreum_S17_bc13__testmultiplegenomes.RAST.CDS.4190 and Photobacterium_phosphoreum_S17_bc13__testmultiplegenomes.RAST.CDS.4186 and Photobacterium_phosphoreum_S17_bc13__testmultiplegenomes.RAST.CDS.4183.
- 2 H+ [cytosol] + Nitrate [cytosol] + Ubiquinol-8 [cytosol] => H2O [cytosol] + 2 H+ [extracellular space] + Nitrite [cytosol] + Ubiquinone-8 [cytosol]. Nitrate reductase (Ubiquinol-8), encoded by (Photobacterium_phosphoreum_S17_bc13__testmultiplegenomes.RAST.CDS.2745 and Photobacterium_phosphoreum_S17_bc13__testmultiplegenomes.RAST.CDS.2744) or Photobacterium_phosphoreum_S17_bc13__testmultiplegenomes.RAST.CDS.2856.
- 5 H+ + 3 NADH + Nitrite => 2 H2O + 3 NAD+ + Ammonium in the cytosol. nitrite Reductase (NADH) (EC 1.7.1.15, 1.7.1.4), encoded by (Photobacterium_phosphoreum_S17_bc13__testmultiplegenomes.RAST.CDS.867 or Photobacterium_phosphoreum_S17_bc13__testmultiplegenomes.RAST.CDS.2859) and (Photobacterium_phosphoreum_S17_bc13__testmultiplegenomes.RAST.CDS.2860 or Photobacterium_phosphoreum_S17_bc13__testmultiplegenomes.RAST.CDS.868) and Photobacterium_phosphoreum_S17_bc13__testmultiplegenomes.RAST.CDS.2856.
- 5 H+ + 3 NADPH + Nitrite => 2 H2O + 3 NADP+ + Ammonium in the cytosol. Nitrite reductase (NADP) (EC 1.7.1.4), encoded by (Photobacterium_phosphoreum_S17_bc13__testmultiplegenomes.RAST.CDS.2860 or Photobacterium_phosphoreum_S17_bc13__testmultiplegenomes.RAST.CDS.868) or (Photobacterium_phosphoreum_S17_bc13__testmultiplegenomes.RAST.CDS.867 or Photobacterium_phosphoreum_S17_bc13__testmultiplegenomes.RAST.CDS.2859).
- ATP + Diphosphate => ADP + triphosphate(5-) in the cytosol. polyphosphate kinase, encoded by Photobacterium_phosphoreum_S17_bc13__testmultiplegenomes.RAST.CDS.2634.
- ATP + phosphate <=> ADP + Diphosphate in the cytosol. polyphosphate kinase, encoded by Photobacterium_phosphoreum_S17_bc13__testmultiplegenomes.RAST.CDS.2634.
- Dimethyl sulfoxide + Menaquinol 8 => Dimethyl sulfide + H2O + Menaquinone 8 in the cytosol. Dimethyl sulfoxide reductase (Menaquinol 8), encoded by Photobacterium_phosphoreum_S17_bc13__testmultiplegenomes.RAST.CDS.172 or Photobacterium_phosphoreum_S17_bc13__testmultiplegenomes.RAST.CDS.170 or Photobacterium_phosphoreum_S17_bc13__testmultiplegenomes.RAST.CDS.171.
- H+ + Menaquinone 8 + NADH => Menaquinol 8 + NAD+ in the cytosol. NADH dehydrogenase (menaquinone-8 & 0 protons), encoded by Photobacterium_phosphoreum_S17_bc13__testmultiplegenomes.RAST.CDS.2626 or Photobacterium_phosphoreum_S17_bc13__testmultiplegenomes.RAST.CDS.1064 or Photobacterium_phosphoreum_S17_bc13__testmultiplegenomes.RAST.CDS.52 or Photobacterium_phosphoreum_S17_bc13__testmultiplegenomes.RAST.CDS.897.
- 2 H+ [cytosol] + Menaquinol 8 [cytosol] + Nitrate [cytosol] => H2O [cytosol] + 2 H+ [extracellular space] + Menaquinone 8 [cytosol] + Nitrite [cytosol]. Nitrate reductase (Menaquinol-8), encoded by Photobacterium_phosphoreum_S17_bc13__testmultiplegenomes.RAST.CDS.2856 or (Photobacterium_phosphoreum_S17_bc13__testmultiplegenomes.RAST.CDS.867 or Photobacterium_phosphoreum_S17_bc13__testmultiplegenomes.RAST.CDS.2859).
- 0.00280616 10-Formyltetrahydrofolate + 0.00280616 2-Demethylmenaquinone 8 + 0.00280616 5-Methyltetrahydrofolate + 0.00280616 acyl carrier protein + 0.0250106 Peptidoglycan polymer (n subunits) + 0.00280616 Adenosylcobalamin + 0.427934 L-alanine + 0.00280616 S-Adenosyl-L-methionine + 0.246697 L-arginine + 0.200831 L-asparagine + 0.200831 L-aspartate + 40.1102 ATP + 0.00280616 Biotin + 0.00280616 calcium(2+) + 0.00280616 Chloride + 0.0311453 cardiolipin (tetraoctadecanoyl, n-C18:0) + 0.00280616 CoA + 0.00280616 Co2+ + 0.0250106 core oligosaccharide lipid A + 0.0841036 CTP + 0.00280616 Cu2+ + 0.0761465 L-cysteine + 0.0193871 dATP + 0.0126577 dCTP + 0.0126577 dGTP + DNA replication + 0.0193871 dTTP + 0.00280616 FAD + 0.00280616 Fe2+ + 0.00280616 Fe3+ + 0.00280616 FMN + 0.219088 L-glutamine + 0.219088 L-glutamate + 0.50987 Glycine + 0.00280616 Reduced glutathione + 0.135407 GTP + 35.5403 H2O + 0.0792636 L-histidine + 0.241799 L-isoleucine + 0.00280616 potassium + 0.375389 L-leucine + 0.285438 L-lysine + 0.127801 L-methionine + 0.00280616 magnesium + 0.00280616 Mn2+ + 0.00280616 Menaquinone 8 + 0.00280616 NAD+ + 0.00280616 NADP+ + 0.0311453 phosphatidylethanolamine (dioctadecanoyl, n-C18:0) + 0.0311453 Phosphatidylglycerol (dioctadecanoyl, n-C18:0) + 0.154519 L-phenylalanine + 0.00280616 Protoheme + 0.184355 L-proline + Protein biosynthesis + 0.00280616 Putrescine + 0.00280616 Pyridoxal 5-phosphate + 0.00280616 Ubiquinone-8 + 0.00280616 Riboflavin + RNA transcription + 0.179456 L-serine + 0.00280616 Siroheme + 0.00280616 sulfate + 0.00280616 Spermidine + 0.00280616 5,6,7,8-Tetrahydrofolate + 0.00280616 Thiamine diphosphate + 0.211073 L-threonine + 0.0472019 L-tryptophan + 0.120677 L-tyrosine + 0.00280616 UDP-N-acetyl-alpha-D-glucosamine(2-) + 0.0250106 Undecaprenyl diphosphate + 0.0908319 UTP + 0.352233 L-valine + 0.00280616 Zinc => 0.0250106 Peptidoglycan polymer (n-1 subunits) + 40 ADP + 0.00280616 apoprotein + Produced biomass + 0.00280616 Cobinamide + 0.00280616 5,6-Dimethylbenzimidazole + 40 H+ + 39.9972 phosphate + 0.484608 Diphosphate in the cytosol. bio1, no gene assigned.
- H+ + Menaquinol 8 + Trimethylamine N-oxide => H2O + Menaquinone 8 + trimethylamine in the cytosol. Trimethylamine N-oxide reductase (menaquinol 8), encoded by Photobacterium_phosphoreum_S17_bc13__testmultiplegenomes.RAST.CDS.3153 or (Photobacterium_phosphoreum_S17_bc13__testmultiplegenomes.RAST.CDS.910 or Photobacterium_phosphoreum_S17_bc13__testmultiplegenomes.RAST.CDS.82 or Photobacterium_phosphoreum_S17_bc13__testmultiplegenomes.RAST.CDS.770) or (Photobacterium_phosphoreum_S17_bc13__testmultiplegenomes.RAST.CDS.909 or Photobacterium_phosphoreum_S17_bc13__testmultiplegenomes.RAST.CDS.769 or Photobacterium_phosphoreum_S17_bc13__testmultiplegenomes.RAST.CDS.1003 or Photobacterium_phosphoreum_S17_bc13__testmultiplegenomes.RAST.CDS.81) or Photobacterium_phosphoreum_S17_bc13__testmultiplegenomes.RAST.CDS.3152.
- 2-Demethylmenaquinol 8 + Dimethyl sulfoxide => 2-Demethylmenaquinone 8 + Dimethyl sulfide + H2O in the cytosol. Dimethyl sulfoxide reductase (Demethylmenaquinol 8), encoded by Photobacterium_phosphoreum_S17_bc13__testmultiplegenomes.RAST.CDS.172 or Photobacterium_phosphoreum_S17_bc13__testmultiplegenomes.RAST.CDS.170 or Photobacterium_phosphoreum_S17_bc13__testmultiplegenomes.RAST.CDS.171.
- 2-Demethylmenaquinone 8 + H+ + NADH => 2-Demethylmenaquinol 8 + NAD+ in the cytosol. NADH dehydrogenase (demethylmenaquinone-8 & 0 protons), encoded by Photobacterium_phosphoreum_S17_bc13__testmultiplegenomes.RAST.CDS.897 or Photobacterium_phosphoreum_S17_bc13__testmultiplegenomes.RAST.CDS.52 or Photobacterium_phosphoreum_S17_bc13__testmultiplegenomes.RAST.CDS.2626 or Photobacterium_phosphoreum_S17_bc13__testmultiplegenomes.RAST.CDS.1064.
- 2-Demethylmenaquinol 8 + H+ + Trimethylamine N-oxide => 2-Demethylmenaquinone 8 + H2O + trimethylamine in the cytosol. Trimethylamine N-oxide reductase (demethylmenaquinol 8), encoded by Photobacterium_phosphoreum_S17_bc13__testmultiplegenomes.RAST.CDS.172 or Photobacterium_phosphoreum_S17_bc13__testmultiplegenomes.RAST.CDS.170 or Photobacterium_phosphoreum_S17_bc13__testmultiplegenomes.RAST.CDS.171.